Solute transport > carrier-mediated transport > MFS superfamily > OCT family > nicotinate transporter (NiaP)
Trochodendron aralioides, MapMan bin assignment (PLAZA 5.0)

Identifier: 24.2.2.3.1
Parent bin: Solute transport > carrier-mediated transport > MFS superfamily > OCT family

Genes assigned to this bin (1):
- TAR636G0146
